Protein homeostasis > protein quality control > smallHsp holdase chaperone activities > class-M-I protein
Elaeis guineensis, MapMan bin assignment (PLAZA 5.0)

Identifier: 19.1.8.8
Parent bin: Protein homeostasis > protein quality control > smallHsp holdase chaperone activities

Genes assigned to this bin (3):
- p5.00_sc00128_p0014
- p5.00_sc00606_p0006
- p5.00_sc11815_p0001
